Pathway: Pyrimidine metabolism - Brenneria izadpanahii
KEGG pathway biz00240
Organism: Brenneria izadpanahii (Prokaryotes > Bacteria > Enterobacteria > Brenneria)
The steps and any description are KEGG's general ones. This genome's genes are matched to them by orthology.
Class: Metabolism > Nucleotide metabolism

[De novo pyrimidine biosynthesis, glutamine (+ PRPP) => UMP (module M00051, complete in this genome)]
Step 1: L-Glutamine => Carbamoyl phosphate. 2 ATP + L-Glutamine + HCO3- + H2O <=> 2 ADP + Orthophosphate + L-Glutamate + Carbamoyl phosphate (R00575, EC 6.3.5.5). Catalysed by carbamoyl-phosphate synthase large subunit: carB (HC231_03290); carbamoyl-phosphate synthase small subunit: carA (HC231_03285).
Step 2: Carbamoyl phosphate => N-Carbamoyl-L-aspartate. Carbamoyl phosphate + L-Aspartate <=> Orthophosphate + N-Carbamoyl-L-aspartate (R01397, EC 2.1.3.2). Catalysed by aspartate carbamoyltransferase catalytic subunit: pyrB (HC231_21295); aspartate carbamoyltransferase regulatory subunit: HC231_21300.
Step 3: N-Carbamoyl-L-aspartate <=> (S)-Dihydroorotate. (S)-Dihydroorotate + H2O <=> N-Carbamoyl-L-aspartate (R01993, EC 3.5.2.3). Catalysed by dihydroorotase: HC231_22190, HC231_00560, pyrC (HC231_13560).
Step 4: (S)-Dihydroorotate <=> Orotate. (S)-Dihydroorotate + Quinone <=> Orotate + Hydroquinone (R01868, EC 1.3.5.2). Catalysed by dihydroorotate dehydrogenase: pyrD (HC231_09465). Alternatively: (S)-Dihydroorotate + NAD+ <=> Orotate + H+ + NADH (R01869, EC 1.3.1.14). Catalysed by dihydroorotate dehydrogenase electron transfer subunit: HC231_06675; dihydroorotate dehydrogenase (NAD+) catalytic subunit: HC231_06680.
Step 5: Orotate + 5-Phospho-alpha-D-ribose 1-diphosphate <=> Orotidine 5'-phosphate. Orotidine 5'-phosphate + Diphosphate <=> Orotate + 5-Phospho-alpha-D-ribose 1-diphosphate (R01870, EC 2.4.2.10). Catalysed by orotate phosphoribosyltransferase: pyrE (HC231_00830).
Step 6: Orotidine 5'-phosphate => UMP. Orotidine 5'-phosphate <=> UMP + CO2 (R00965, EC 4.1.1.23). Catalysed by orotidine-5'-phosphate decarboxylase: pyrF (HC231_12060).

[Pyrimidine degradation, uracil => beta-alanine, thymine => 3-aminoisobutanoate (module M00046, complete in this genome)]
Step 1: Uracil <=> 5,6-Dihydrouracil. 5,6-Dihydrouracil + NAD+ <=> Uracil + NADH + H+ (R00977, EC 1.3.1.1). Catalysed by dihydropyrimidine dehydrogenase (NAD+) subunit PreT: HC231_00275; dihydropyrimidine dehydrogenase (NAD+) subunit PreA: preA (HC231_00280).
Step 2: 5,6-Dihydrouracil <=> 3-Ureidopropionate. 5,6-Dihydrouracil + H2O <=> 3-Ureidopropionate (R02269, EC 3.5.2.2). Catalysed by dihydropyrimidinase: hydA (HC231_00285), hydA (HC231_12685).
Step 3: 3-Ureidopropionate => beta-Alanine. 3-Ureidopropionate + H2O <=> beta-Alanine + CO2 + Ammonia (R00905, EC 3.5.1.6). Catalysed by beta-ureidopropionase / N-carbamoyl-L-amino-acid hydrolase: HC231_23025, HC231_00290, HC231_06665, HC231_12315.
Step 4: New starting compound: Thymine <=> (R)-5,6-Dihydrothymine. (R)-5,6-Dihydrothymine + NAD+ <=> Thymine + NADH + H+ (R11026, EC 1.3.1.1). Catalysed by dihydropyrimidine dehydrogenase (NAD+) subunit PreT: HC231_00275; dihydropyrimidine dehydrogenase (NAD+) subunit PreA: preA.
Step 5: (R)-5,6-Dihydrothymine <=> (R)-3-Ureidoisobutyrate. (R)-5,6-Dihydrothymine + H2O <=> (R)-3-Ureidoisobutyrate (R03055, EC 3.5.2.2). Catalysed by dihydropyrimidinase: hydA.
Step 6: (R)-3-Ureidoisobutyrate => (R)-3-Amino-2-methylpropanoate. (R)-3-Ureidoisobutyrate + H2O <=> (R)-3-Amino-2-methylpropanoate + CO2 + Ammonia (R04666, EC 3.5.1.6). Catalysed by beta-ureidopropionase / N-carbamoyl-L-amino-acid hydrolase: HC231_23025, HC231_00290, HC231_06665, HC231_12315.

[Pyrimidine deoxyribonucleotide biosynthesis, UDP => dTTP (module M00938, complete in this genome)]
Step 1: UDP => dUDP. dUDP + Thioredoxin disulfide + H2O <=> Thioredoxin + UDP (R02018, EC 1.17.4.1). Catalysed by ribonucleoside-diphosphate reductase alpha chain: nrdA (HC231_17100), nrdE (HC231_05400); ribonucleoside-diphosphate reductase beta chain: nrdB (HC231_17105), nrdF (HC231_05395).
Step 2: dUDP <=> dUTP. ATP + dUDP <=> ADP + dUTP (R02331, EC 2.7.4.6). Catalysed by nucleoside-diphosphate kinase: ndk (HC231_06035).
Step 3: dUTP => dUMP. dUTP + H2O <=> dUMP + Diphosphate (R02100, EC 3.6.1.23). Catalysed by dUTP diphosphatase: dut (HC231_00840).
Step 4: dUMP => dTMP. dUMP + 5,10-Methylenetetrahydrofolate <=> Dihydrofolate + dTMP (R02101, EC 2.1.1.45). Catalysed by thymidylate synthase: thyA (HC231_18080).
Step 5: dTMP => dTDP. ATP + dTMP <=> ADP + dTDP (R02094, EC 2.7.4.9). Catalysed by dTMP kinase: HC231_13485.
Step 6: dTDP <=> dTTP. ATP + dTDP <=> ADP + dTTP (R02093, EC 2.7.4.6). Catalysed by nucleoside-diphosphate kinase: ndk.

[Pyrimidine ribonucleotide biosynthesis, UMP => UDP/UTP,CDP/CTP (module M00052, complete in this genome)]
Step 1: UMP <=> UDP. ATP + UMP <=> ADP + UDP (R00158, EC 2.7.4.22). Catalysed by uridylate kinase: pyrH (HC231_17905).
Step 2: UDP <=> UTP. ATP + UDP <=> ADP + UTP (R00156, EC 2.7.4.6). Catalysed by nucleoside-diphosphate kinase: ndk.
Step 3: UTP => CTP. ATP + UTP + Ammonia <=> ADP + Orthophosphate + CTP (R00571, EC 6.3.4.2). Catalysed by CTP synthase: pyrG (HC231_04540). Alternatively: ATP + UTP + L-Glutamine + H2O <=> ADP + Orthophosphate + CTP + L-Glutamate (R00573, EC 6.3.4.2). Catalysed by CTP synthase: pyrG.
Step 4: CTP <=> CDP. ATP + CDP <=> ADP + CTP (R00570, EC 2.7.4.6). Catalysed by nucleoside-diphosphate kinase: ndk.

[Deoxyribonucleotide biosynthesis, ADP/GDP/CDP/UDP => dATP/dGTP/dCTP/dUTP (module M00053, complete in this genome)]
Step 1: ADP => dADP. dADP + Thioredoxin disulfide + H2O <=> Thioredoxin + ADP (R02017, EC 1.17.4.1). Catalysed by ribonucleoside-diphosphate reductase alpha chain: nrdA, nrdE; ribonucleoside-diphosphate reductase beta chain: nrdB, nrdF.
Step 2: dADP => dATP. ATP + dADP <=> ADP + dATP (R01137, EC 2.7.4.6). Catalysed by nucleoside-diphosphate kinase: ndk.
Step 3: New starting compound: GDP => dGDP. dGDP + Thioredoxin disulfide + H2O <=> GDP + Thioredoxin (R02019, EC 1.17.4.1). Catalysed by ribonucleoside-diphosphate reductase alpha chain: nrdA, nrdE; ribonucleoside-diphosphate reductase beta chain: nrdB, nrdF.
Step 4: dGDP => dGTP. ATP + dGDP <=> ADP + dGTP (R01857, EC 2.7.4.6). Catalysed by nucleoside-diphosphate kinase: ndk.
Step 5: New starting compound: CDP => dCDP. dCDP + Thioredoxin disulfide + H2O <=> Thioredoxin + CDP (R02024, EC 1.17.4.1). Catalysed by ribonucleoside-diphosphate reductase alpha chain: nrdA, nrdE; ribonucleoside-diphosphate reductase beta chain: nrdB, nrdF.
Step 6: dCDP <=> dCTP. ATP + dCDP <=> ADP + dCTP (R02326, EC 2.7.4.6). Catalysed by nucleoside-diphosphate kinase: ndk.
Step 7: New starting compound: UDP => dUDP. Reaction R02018 (nrdA, nrdE, nrdB, nrdF), as in step 1 of module M00938.
Step 8: dUDP <=> dUTP. Reaction R02331 (ndk), as in step 2 of module M00938.

[Further reactions]
- 3-Oxopropanoate => 3-Hydroxypropanoate. 3-Hydroxypropanoate + NADP+ <=> 3-Oxopropanoate + NADPH + H+ (R09289, EC 1.1.1.-). Catalysed by 3-hydroxy acid dehydrogenase / malonic semialdehyde reductase: ydfG (HC231_11010).
- Uracil => UMP. UMP + Diphosphate <=> Uracil + 5-Phospho-alpha-D-ribose 1-diphosphate (R00966, EC 2.4.2.9). Catalysed by uracil phosphoribosyltransferase: upp (HC231_16965).
- UMP => Uridine. UMP + H2O <=> Uridine + Orthophosphate (R00963, EC 3.1.3.5). Catalysed by 5'-nucleotidase / UDP-sugar diphosphatase: HC231_17230.
- Uridine => UMP. ATP + Uridine <=> ADP + UMP (R00964, EC 2.7.1.48). Catalysed by uridine kinase: udk (HC231_16305).
- UMP => Uracil. UMP + H2O <=> Uracil + D-Ribose 5-phosphate (R12955, EC 3.2.2.10). Catalysed by pyrimidine/purine-5'-nucleotide nucleosidase: HC231_17965.
- Uridine => UMP. UTP + Uridine <=> UDP + UMP (R00967). Catalysed by uridine kinase: udk.
- Uridine => UMP. GTP + Uridine <=> GDP + UMP (R00968, EC 2.7.1.48). Catalysed by uridine kinase: udk.
- Uridine => UMP. ITP + Uridine <=> IDP + UMP (R00970). Catalysed by uridine kinase: udk.
- Uridine <=> Uracil. Uridine + Orthophosphate <=> Uracil + alpha-D-Ribose 1-phosphate (R01876, EC 2.4.2.2, 2.4.2.3). Catalysed by uridine phosphorylase: udp (HC231_01010); purine/pyrimidine-nucleoside phosphorylase: ppnP (HC231_17665).
- Uridine => UMP. dGTP + Uridine <=> dGDP + UMP (R01880). Catalysed by uridine kinase: udk.
- Uridine => UMP. dTTP + Uridine <=> dTDP + UMP (R02097). Catalysed by uridine kinase: udk.
- Uridine => UMP. dCTP + Uridine <=> dCDP + UMP (R02327). Catalysed by uridine kinase: udk.
- Uridine => UMP. dUTP + Uridine <=> dUDP + UMP (R02332). Catalysed by uridine kinase: udk.
- dUMP => dUDP. ATP + dUMP <=> ADP + dUDP (R02098, EC 2.7.4.9). Catalysed by dTMP kinase: HC231_13485.
- dUMP => Deoxyuridine. dUMP + H2O <=> Deoxyuridine + Orthophosphate (R02102, EC 3.1.3.5, 3.1.3.89). Catalysed by 5'-deoxynucleotidase: yfbR (HC231_07210); 5'-nucleotidase / UDP-sugar diphosphatase: HC231_17230.
- Deoxyuridine => dUMP. ATP + Deoxyuridine <=> ADP + dUMP (R02099, EC 2.7.1.21). Catalysed by thymidine kinase: HC231_10680.
- Deoxyuridine <=> Uracil. Deoxyuridine + Orthophosphate <=> Uracil + 2-Deoxy-D-ribose 1-phosphate (R02484, EC 2.4.2.3, 2.4.2.4). Catalysed by uridine phosphorylase: udp; thymidine phosphorylase: deoA (HC231_20095).
- dTMP => Thymidine. dTMP + H2O <=> Thymidine + Orthophosphate (R01569, EC 3.1.3.5, 3.1.3.89). Catalysed by 5'-deoxynucleotidase: yfbR; 5'-nucleotidase / UDP-sugar diphosphatase: HC231_17230.
- Thymidine => dTMP. ATP + Thymidine <=> ADP + dTMP (R01567, EC 2.7.1.21). Catalysed by thymidine kinase: HC231_10680.
- dTMP => Thymine. dTMP + H2O <=> Thymine + 2-Deoxy-D-ribose 1-phosphate (R12956, EC 3.2.2.10). Catalysed by pyrimidine/purine-5'-nucleotide nucleosidase: HC231_17965.
- Thymidine <=> Thymine + 2-Deoxy-D-ribose 1-phosphate. Thymidine + Orthophosphate <=> Thymine + 2-Deoxy-D-ribose 1-phosphate (R01570, EC 2.4.2.2, 2.4.2.4). Catalysed by thymidine phosphorylase: deoA; purine/pyrimidine-nucleoside phosphorylase: ppnP.
- dTTP => dTMP. dTTP + H2O <=> dTMP + Diphosphate (R11323, EC 3.6.1.9, 3.6.1.-). Catalysed by nucleoside triphosphate diphosphatase: mazG (HC231_04500); nucleoside triphosphate pyrophosphatase: HC231_22040.
- UTP => UMP. UTP + H2O <=> UMP + Diphosphate (R00662, EC 3.6.1.9, 3.6.1.-). Catalysed by nucleoside triphosphate diphosphatase: mazG; nucleoside triphosphate pyrophosphatase: HC231_22040.
- UTP => dUTP. UTP + Formate <=> dUTP + CO2 + H2O (R11635, EC 1.1.98.6). Catalysed by ribonucleoside-triphosphate reductase (formate): nrdD (HC231_21360).
- CTP => CMP. CTP + H2O <=> CMP + Diphosphate (R00515, EC 3.6.1.9, 3.6.1.-). Catalysed by nucleoside triphosphate diphosphatase: mazG; nucleoside triphosphate pyrophosphatase: HC231_22040.
- CMP => Cytosine. CMP + H2O <=> Cytosine + D-Ribose 5-phosphate (R00510, EC 3.2.2.10). Catalysed by pyrimidine/purine-5'-nucleotide nucleosidase: HC231_17965.
- Cytosine => Uracil. Cytosine + H2O <=> Uracil + Ammonia (R00974, EC 3.5.4.1). Catalysed by cytosine/creatinine deaminase: codA (HC231_19275).
- Cytosine <=> Cytidine. Cytidine + Orthophosphate <=> Cytosine + alpha-D-Ribose 1-phosphate (R02296, EC 2.4.2.2). Catalysed by purine/pyrimidine-nucleoside phosphorylase: ppnP.
- Cytidine => CMP. ATP + Cytidine <=> ADP + CMP (R00513, EC 2.7.1.48). Catalysed by uridine kinase: udk.
- CMP => Cytidine. CMP + H2O <=> Cytidine + Orthophosphate (R00511, EC 3.1.3.5). Catalysed by 5'-nucleotidase / UDP-sugar diphosphatase: HC231_17230.
- Cytidine => CMP. UTP + Cytidine <=> UDP + CMP (R00516). Catalysed by uridine kinase: udk.
- dCMP => Deoxycytidine. dCMP + H2O <=> Deoxycytidine + Orthophosphate (R01664, EC 3.1.3.5, 3.1.3.89). Catalysed by 5'-deoxynucleotidase: yfbR; 5'-nucleotidase / UDP-sugar diphosphatase: HC231_17230.
- 2'-Deoxy-5-hydroxymethylcytidine-5'-diphosphate => 2'-Deoxy-5-hydroxymethylcytidine-5'-triphosphate. 2'-Deoxy-5-hydroxymethylcytidine-5'-diphosphate + ATP <=> 2'-Deoxy-5-hydroxymethylcytidine-5'-triphosphate + ADP (R00139, EC 2.7.4.6). Catalysed by nucleoside-diphosphate kinase: ndk.
- Deoxycytidine => Deoxyuridine. Deoxycytidine + H2O <=> Deoxyuridine + Ammonia (R02485, EC 3.5.4.5). Catalysed by cytidine deaminase: cdd (HC231_14330).
- dCTP => dUTP. dCTP + H2O <=> dUTP + Ammonia (R02325, EC 3.5.4.13). Catalysed by dCTP deaminase: dcd (HC231_16300).
- Cytidine => CMP. GTP + Cytidine <=> GDP + CMP (R00517, EC 2.7.1.48). Catalysed by uridine kinase: udk.
- Cytidine => CMP. dATP + Cytidine <=> dADP + CMP (R01548). Catalysed by uridine kinase: udk.
- Cytidine => Uridine. Cytidine + H2O <=> Uridine + Ammonia (R01878, EC 3.5.4.5). Catalysed by cytidine deaminase: cdd.
- Cytidine => CMP. dGTP + Cytidine <=> dGDP + CMP (R02091). Catalysed by uridine kinase: udk.
- Cytidine => CMP. dCTP + Cytidine <=> dCDP + CMP (R02371). Catalysed by uridine kinase: udk.
- Cytidine => CMP. dUTP + Cytidine <=> dUDP + CMP (R02372). Catalysed by uridine kinase: udk.
- CTP => dCTP. CTP + Formate <=> dCTP + CO2 + H2O (R11636, EC 1.1.98.6). Catalysed by ribonucleoside-triphosphate reductase (formate): nrdD.
- 5-Methylcytosine => Thymine. 5-Methylcytosine + H2O <=> Thymine + Ammonia (R01411, EC 3.5.4.1). Catalysed by cytosine/creatinine deaminase: codA.
- 2',3'-Cyclic UMP => 3'-UMP. 2',3'-Cyclic UMP + H2O <=> 3'-UMP (R03538, EC 3.1.4.16). Catalysed by 2',3'-cyclic-nucleotide 2'-phosphodiesterase / 3'-nucleotidase: HC231_04345.
- 3'-UMP => Uridine. 3'-UMP + H2O <=> Uridine + Orthophosphate (R01877, EC 3.1.3.6). Catalysed by 2',3'-cyclic-nucleotide 2'-phosphodiesterase / 3'-nucleotidase: HC231_04345.
- 2',3'-Cyclic CMP => 3'-CMP. 2',3'-Cyclic CMP + H2O <=> 3'-CMP (R03929, EC 3.1.4.16). Catalysed by 2',3'-cyclic-nucleotide 2'-phosphodiesterase / 3'-nucleotidase: HC231_04345.
- 3'-CMP => Cytidine. 3'-CMP + H2O <=> Cytidine + Orthophosphate (R02370, EC 3.1.3.6). Catalysed by 2',3'-cyclic-nucleotide 2'-phosphodiesterase / 3'-nucleotidase: HC231_04345.

[Modules complete in this genome]
- Pyrimidine degradation, uracil => beta-alanine, thymine => 3-aminoisobutanoate (M00046)
- De novo pyrimidine biosynthesis, glutamine (+ PRPP) => UMP (M00051)
- Pyrimidine ribonucleotide biosynthesis, UMP => UDP/UTP,CDP/CTP (M00052)
- Deoxyribonucleotide biosynthesis, ADP/GDP/CDP/UDP => dATP/dGTP/dCTP/dUTP (M00053)
- Pyrimidine deoxyribonucleotide biosynthesis, UDP => dTTP (M00938)
